Organism: Trypanosoma brucei brucei TREU927. Proteins placed by automatic annotation (unreviewed entries).

Other members. Genes: Tb11.01.3750 (Q382Y9)

Pathway: molybdopterin biosynthesis (cofactor biosynthesis) in Trypanosoma brucei brucei TREU927.
